A KEGG organism pathway
Organism: Shigella dysenteriae 1617 (serotype 1) (Prokaryotes > Bacteria > Enterobacteria > Shigella)
Genes are placed on KEGG's reference pathway by orthology. The organism may not use every step.

Reactions:
2,5-Dichloro-carboxymethylenebut-2-en-4-olide => 2,5-Dichloro-4-oxohex-2-enedioate. 2,5-Dichloro-carboxymethylenebut-2-en-4-olide + H2O <=> 2,5-Dichloro-4-oxohex-2-enedioate (R06835, EC 3.1.1.45). Catalysed by carboxymethylenebutenolidase: Asd1617_04111, Asd1617_05136.
cis-2-Chloro-4-carboxymethylenebut-2-en-1,4-olide => 2-Chloromaleylacetate. cis-2-Chloro-4-carboxymethylenebut-2-en-1,4-olide + H2O <=> 2-Chloromaleylacetate (R05511, EC 3.1.1.45). Catalysed by carboxymethylenebutenolidase: Asd1617_04111, Asd1617_05136.
trans-4-Carboxymethylenebut-2-en-4-olide => 2-Maleylacetate. trans-4-Carboxymethylenebut-2-en-4-olide + H2O <=> 2-Maleylacetate (R06838, EC 3.1.1.45). Catalysed by carboxymethylenebutenolidase: Asd1617_04111, Asd1617_05136.
cis-4-Carboxymethylenebut-2-en-4-olide => 2-Maleylacetate. cis-4-Carboxymethylenebut-2-en-4-olide + H2O <=> 2-Maleylacetate (R03893, EC 3.1.1.45). Catalysed by carboxymethylenebutenolidase: Asd1617_04111, Asd1617_05136.
Protoanemonin => cis-Acetylacrylate. Protoanemonin + H2O <=> cis-Acetylacrylate (R05510, EC 3.1.1.45). Catalysed by carboxymethylenebutenolidase: Asd1617_04111, Asd1617_05136.
2,3,5-Trichlorodienelactone => 2,3,5-Trichloromaleylacetate. 2,3,5-Trichlorodienelactone + H2O <=> 2,3,5-Trichloromaleylacetate (R09136, EC 3.1.1.45). Catalysed by carboxymethylenebutenolidase: Asd1617_04111, Asd1617_05136.

Name of this pathway: Chlorocyclohexane and chlorobenzene degradation - Shigella dysenteriae 1617 (serotype 1)
KEGG pathway sdz00361
Class: Metabolism > Xenobiotics biodegradation and metabolism
